Protein lipoylation via endogenous pathway in Penicillium steckii

Class: Protein modification. Proteins placed by automatic annotation (unreviewed entries).

Sub-pathway: protein N(6)-(lipoyl)lysine from octanoyl-[acyl-carrier-protein]
Step 1 of 2: lipoyl(octanoyl) transferase (EC 2.3.1.181). Genes: PENSTE_c002G08465 (A0A1V6TUN3)
  octanoyl-[ACP] + L-lysyl-[protein] = N(6)-octanoyl-L-lysyl-[protein] + holo-[ACP] + H(+) [RHEA:17665]
Step 2 of 2: lipoyl synthase (EC 2.8.1.8). Genes: PENSTE_c002G05342 (A0A1V6TUC6)
  [[Fe-S] cluster scaffold protein carrying a second [4Fe-4S](2+) cluster] + N(6)-octanoyl-L-lysyl-[protein] + 2 oxidized [2Fe-2S]-[ferredoxin] + 2 S-adenosyl-L-methionine + 4 H(+) = [[Fe-S] cluster scaffold protein] + N(6)-[(R)-dihydrolipoyl]-L-lysyl-[protein] + 4 Fe(3+) + 2 hydrogen sulfide + 2 5'-deoxyadenosine + 2 L-methionine + 2 reduced [2Fe-2S]-[ferredoxin] [RHEA:16585]
